One subsystem of AGORA2 Acinetobacter baumannii AB31, a genome-scale metabolic model of Acinetobacter baumannii AB31, version 2.01: 9 reactions and 18 genes.

- 2 ATP + L-glutamine + H2O + Bicarbonate -> 2 ADP + Carbamoyl phosphate + L-glutamate + 2 H+ + phosphate in the cytosol. Carbamoyl-Phosphate Synthase (Glutamine-Hydrolysing) (EC 6.3.5.5), encoded by Acinetobacter_baumannii_AB31__.RAST.CDS.9 and Acinetobacter_baumannii_AB31__.RAST.CDS.10.
- L-aspartate + Carbamoyl phosphate -> N-Carbamoyl-L-aspartate + H+ + phosphate in the cytosol. aspartate carbamoyltransferase (EC 2.1.3.2), encoded by Acinetobacter_baumannii_AB31__.RAST.CDS.1511.
- (S)-dihydroorotate + H2O <-> N-Carbamoyl-L-aspartate + H+ in the cytosol. Dihydroorotase (EC 3.5.2.3), encoded by Acinetobacter_baumannii_AB31__.RAST.CDS.1388 or Acinetobacter_baumannii_AB31__.RAST.CDS.1512.
- ATP + L-glutamine + H2O + UTP -> ADP + CTP + L-glutamate + 2 H+ + phosphate in the cytosol. CTP Synthase (Glutamine) (EC 6.3.4.2), encoded by Acinetobacter_baumannii_AB31__.RAST.CDS.755.
- (S)-dihydroorotate + Ubiquinone-8 -> Orotate + Ubiquinol-8 in the cytosol. dihydoorotic acid dehydrogenase (quinone8) (EC 1.3.5.2), encoded by Acinetobacter_baumannii_AB31__.RAST.CDS.392.
- Orotate + 5-Phospho-alpha-D-ribose 1-diphosphate -> Orotidine 5-phosphate + Diphosphate in the cytosol. Orotidine-5-phosphate pyrophosphate phosphoribosyltransferase (EC 2.4.2.10), encoded by Acinetobacter_baumannii_AB31__.RAST.CDS.3425.
- H+ + Orotidine 5-phosphate -> CO2 + UMP in the cytosol. Orotidine-5-Phosphate Decarboxylase (EC 4.1.1.23), encoded by Acinetobacter_baumannii_AB31__.RAST.CDS.1978.
- (S)-dihydroorotate + Menaquinone 8 -> Menaquinol 8 + Orotate in the cytosol. dihydroorotic acid (menaquinone-8) (EC 1.3.5.2), encoded by Acinetobacter_baumannii_AB31__.RAST.CDS.392.
- alpha-D-Ribose 5-phosphate + uracil <-> H2O + Pseudouridine 5-phosphate in the cytosol. yUMP synthetase (EC 4.2.1.70), encoded by (Acinetobacter_baumannii_AB31__.RAST.CDS.3250 and (Acinetobacter_baumannii_AB31__.RAST.CDS.902 or Acinetobacter_baumannii_AB31__.RAST.CDS.2850 or Acinetobacter_baumannii_AB31__.RAST.CDS.188)) or (Acinetobacter_baumannii_AB31__.RAST.CDS.2825 and Acinetobacter_baumannii_AB31__.RAST.CDS.1038 and unknown gene and Acinetobacter_baumannii_AB31__.RAST.CDS.1064 and (Acinetobacter_baumannii_AB31__.RAST.CDS.2630 or Acinetobacter_baumannii_AB31__.RAST.CDS.205) and unknown gene).

Genes: Acinetobacter_baumannii_AB31__.RAST.CDS.1511, Acinetobacter_baumannii_AB31__.RAST.CDS.9, Acinetobacter_baumannii_AB31__.RAST.CDS.10, Acinetobacter_baumannii_AB31__.RAST.CDS.755, Acinetobacter_baumannii_AB31__.RAST.CDS.392, Acinetobacter_baumannii_AB31__.RAST.CDS.1388, Acinetobacter_baumannii_AB31__.RAST.CDS.1512, Acinetobacter_baumannii_AB31__.RAST.CDS.1978, Acinetobacter_baumannii_AB31__.RAST.CDS.3425, Acinetobacter_baumannii_AB31__.RAST.CDS.3250, Acinetobacter_baumannii_AB31__.RAST.CDS.902, Acinetobacter_baumannii_AB31__.RAST.CDS.2850, Acinetobacter_baumannii_AB31__.RAST.CDS.188, Acinetobacter_baumannii_AB31__.RAST.CDS.2825, Acinetobacter_baumannii_AB31__.RAST.CDS.1038, Acinetobacter_baumannii_AB31__.RAST.CDS.1064, Acinetobacter_baumannii_AB31__.RAST.CDS.2630, Acinetobacter_baumannii_AB31__.RAST.CDS.205

Subsystem: Pyrimidine synthesis